Prephenate biosynthesis in Halarcobacter mediterraneus

Class: Metabolic intermediate biosynthesis. Proteins placed by automatic annotation (unreviewed entries).

Sub-pathway: prephenate from chorismate
Step 1 of 1: chorismate mutase (EC 5.4.99.5); prephenate dehydratase (EC 4.2.1.51). Genes: CP965_06300 (A0A4Q1AYF0)
  chorismate = prephenate [RHEA:13897]
  prephenate + H(+) = 3-phenylpyruvate + CO2 + H2O [RHEA:21648]
